Organism: Ceratophyllum demersum
Source: MapMan bin assignment (PLAZA 5.0)

Genes assigned to this bin (5):
CDE04G1912, CDE04G2357, CDE04G3453, CDE06G0882, CDE06G2794

MapMan bin: Photosynthesis > CAM/C4 photosynthesis > phosphoenolpyruvate (PEP) carboxylase activity > PEP carboxylase regulatory kinase (PPCK)
Identifier: 1.4.1.2
Parent bin: Photosynthesis > CAM/C4 photosynthesis > phosphoenolpyruvate (PEP) carboxylase activity
